Thermogenesis - Hyaena hyaena (striped hyena)
KEGG pathway hhv04714
Organism: Hyaena hyaena (striped hyena) (Eukaryotes > Animals > Mammals > Carnivora)
Projected from a reference pathway through KEGG orthologs, so not all of it need apply to this organism.
Class: Organismal Systems > Environmental adaptation

Thermogenesis is essential for warm-blooded animals, ensuring normal cellular and physiological function under conditions of environmental challenge. Thermogenesis in brown and beige adipose tissue is mainly controlled by norepinephrine, which is released from sympathetic nervous system in response to cold or dietary stimuli. The mitochondrial uncoupling protein 1 (UCP1) is responsible for the process whereby chemical energy is converted into heat in these adipocytes. Activation of these adipocytes leads to an increase in calorie consumption and is expected to improve overweight conditions, providing a potential strategy for treating obesity and its related metabolic disorders.

## Interactions and regulation (reference wiring, genes placed by orthology)
- Key: -> activation, -| inhibition, => induced expression, =| repressed expression, --- binding, -+- dissociation, ..> indirect effect, -/- lost interaction, ... state change.
- Triiodothyronine -| PRKAA2 group (PRKAA2, PRKAA1, PRKAB2, PRKAB1, PRKAG1, PRKAG2, PRKAG3, 120224384 [PRKAB]) (indirect effect)
- PRKAA2 group -| L-Noradrenaline (indirect effect)
- L-Noradrenaline -> ADRB3
- ADRB3 -> GNAS/120234860 [GNAS]
- GNAS/120234860 [GNAS] -> ADCY1 group (ADCY1, ADCY2, ADCY3, ADCY4, ADCY5, ADCY6, ADCY7, ADCY8, ADCY9, ADCY10, 120238725 [ADCY10])
- ADCY1 group -> 3',5'-Cyclic AMP
- 3',5'-Cyclic AMP -> PRKACB/PRKACA
- PRKACB/PRKACA -> PLIN1; LIPE; CREB1 group (CREB1, CREB3, CREB3L4, CREB3L1, CREB3L2, CREB3L3, CREB5); KDM3B/KDM3A; 120222015 [MAP3K5]/120239371 [MAP3K5] (phosphorylation)
- 120222015 [MAP3K5]/120239371 [MAP3K5] -> MAP2K3 (phosphorylation)
- MAP2K3 -> MAPK14 group (MAPK14, MAPK13, MAPK12, MAPK11) (phosphorylation)
- MAPK14 group -> PPARGC1A; ATF2 (phosphorylation)
- PPARGC1A => UCP1
- ATF2 => PPARGC1A; FGF21; ZNF516; UCP1
- ZNF516 --- KDM1A
- KDM3B/KDM3A --- SMARCA2 group (SMARCA2, SMARCA4, SMARCB1, SMARCC2, SMARCC1, SMARCD3, SMARCD2, SMARCD1, SMARCE1, ACTB, ACTG1, ACTL6A, ACTL6B, ARID1A, ARID1B, DPF1, DPF3, 120223552 [SMARCE1], 120224247 [SMARCE1], 120235522 [SMARCE1], 120235596 [SMARCE1]); PPARG
- KDM3B/KDM3A => UCP1
- SMARCA2 group --- PPARG
- CREB1 group => ZNF516; UCP1
- PLIN1 ..> LIPE
- Anandamide -> CNR1
- CNR1 -| ADCY1 group
- 2-Arachidonoylglycerol -> CNR1
- PRDM16 --- ZNF516; KDM1A
- Nicotine -| PRKAA2 group (indirect effect)
- Estradiol-17beta -| PRKAA2 group (indirect effect)
- GCG -| PRKAA2 group (indirect effect)
- BMP8B/120226394 [BMP8] -| PRKAA2 group (indirect effect)
- Fatty acid -> UCP1
- FGF21 -> FGFR1
- FGFR1 -> FRS2
- FRS2 -> GRB2
- GRB2 -> SOS2/SOS1
- SOS2/SOS1 -> HRAS/KRAS/NRAS
- HRAS/KRAS/NRAS -> RPS6KA6 group (RPS6KA6, RPS6KA1, RPS6KA3, RPS6KA2) (indirect effect)
- RPS6KA6 group -| TSC1/TSC2 (phosphorylation)
- TSC1/TSC2 -| RHEB
- RHEB -> RPTOR; MTOR; MLST8
- MTOR --- MLST8
- MTOR -> RPS6KB2/RPS6KB1 (phosphorylation)
- RPS6KB2/RPS6KB1 -> RPS6/120232432 [RP-S6e]/120248530 [RP-S6e] (phosphorylation)
- RPS6/120232432 [RP-S6e]/120248530 [RP-S6e] => UCP1; FGF21
- RPTOR --- MTOR
- KLB --- FGFR1
- NPR1 -> 3',5'-Cyclic GMP
- 3',5'-Cyclic GMP -> PRKG1/PRKG2
- PRKG1/PRKG2 -> PLIN1; LIPE; MAPK14 group (phosphorylation)
- AKT1S1 -| RPTOR; MTOR

## Genes
- SDHA (120235617): succinate dehydrogenase [ubiquinone] flavoprotein subunit, mitochondrial isoform X1 [K00234; EC 1.3.5.1]
- SDHB (120229786): succinate dehydrogenase [ubiquinone] iron-sulfur subunit, mitochondrial [K00235; EC 1.3.5.1]
- SDHC (120241373): succinate dehydrogenase cytochrome b560 subunit, mitochondrial [K00236]
- SDHD (120229885): succinate dehydrogenase [ubiquinone] cytochrome b small subunit, mitochondrial isoform X1 [K00237]
- 120227495: ubiquinol-cytochrome c reductase iron-sulfur subunit [K00411; EC 7.1.1.8]
- CYTB (14842167): cytochrome b [K00412]
- 120246568: ubiquinol-cytochrome c reductase cytochrome c1 subunit [K00413]
- 120229346: cytochrome b-c1 complex subunit 1, mitochondrial isoform X1 [K00414]
- 120233254: cytochrome b-c1 complex subunit 2, mitochondrial [K00415]
- 120247058: ubiquinol-cytochrome c reductase subunit 6 [K00416]
- 120246122: ubiquinol-cytochrome c reductase subunit 7 [K00417]
- 120223327: ubiquinol-cytochrome c reductase subunit 8 [K00418]
- 120227835: ubiquinol-cytochrome c reductase subunit 9 [K00419]
- 120242364: ubiquinol-cytochrome c reductase subunit 10 [K00420]
- MGLL (120242724): monoglyceride lipase [K01054; EC 3.1.1.23]
- ACSL4 (120232668): long-chain-fatty-acid--CoA ligase 4 isoform X1 [K01897; EC 6.2.1.3]
- ACSL3 (120234839): long-chain-fatty-acid--CoA ligase 3 [K01897; EC 6.2.1.3]
- ACSL5 (120235353): long-chain-fatty-acid--CoA ligase 5 [K01897; EC 6.2.1.3]
- ACSL6 (120245486): long-chain-fatty-acid--CoA ligase 6 isoform X1 [K01897; EC 6.2.1.3]
- ACSL1 (120246370): long-chain-fatty-acid--CoA ligase 1 isoform X1 [K01897; EC 6.2.1.3]
- ATP8 (14842159): ATP synthase F0 subunit 8 [K02125]
- ATP6 (14842160): ATP synthase F0 subunit 6 [K02126]
- ATP5PB (120223478): ATP synthase F(0) complex subunit B1, mitochondrial [K02127]
- ATP5MC1 (120228996): ATP synthase F(0) complex subunit C1, mitochondrial [K02128]
- 120238005: F-type H+-transporting ATPase subunit c [K02128]
- ATP5MC3 (120243895): ATP synthase F(0) complex subunit C3, mitochondrial [K02128]
- ATP5MC2 (120247271): ATP synthase F(0) complex subunit C2, mitochondrial isoform X1 [K02128]
- ATP5ME (120222518): ATP synthase subunit e, mitochondrial [K02129]
- 120227163: F-type H+-transporting ATPase subunit f [K02130]
- ATP5MF (120227948): ATP synthase subunit f, mitochondrial isoform X1 [K02130]
- 120243070: F-type H+-transporting ATPase subunit f [K02130]
- 120247963: F-type H+-transporting ATPase subunit f [K02130]
- ATP5PF (120235124): ATP synthase-coupling factor 6, mitochondrial [K02131]
- ATP5F1A (120229678): ATP synthase subunit alpha, mitochondrial [K02132]
- ATP5F1B (120219943): ATP synthase subunit beta, mitochondrial [K02133; EC 7.1.2.2]
- ATP5F1D (120242389): ATP synthase subunit delta, mitochondrial [K02134]
- ATP5F1E (120234847): ATP synthase subunit epsilon, mitochondrial [K02135]
- 120241345: F-type H+-transporting ATPase subunit epsilon [K02135]
- ATP5F1C (120219789): ATP synthase subunit gamma, mitochondrial isoform X1 [K02136]
- ATP5PO (120230109): ATP synthase subunit O, mitochondrial [K02137]
- 120246335: F-type H+-transporting ATPase subunit O [K02137]
- ATP5PD (120228146): ATP synthase subunit d, mitochondrial [K02138]
- ATP5MG (120230032): ATP synthase subunit g, mitochondrial [K02140]
- 120233996: F-type H+-transporting ATPase subunit g [K02140]
- COX1 (14842157): cytochrome c oxidase subunit I [K02256; EC 7.1.1.9]
- 120228746: heme o synthase [K02257; EC 2.5.1.141]
- 120226129: cytochrome c oxidase assembly protein subunit 11 [K02258]
- COX15 (120243175): heme a synthase [K02259; EC 1.17.99.9]
- 120242907: cytochrome c oxidase assembly protein subunit 17 [K02260]
- COX2 (14842158): cytochrome c oxidase subunit II [K02261]
- COX3 (14842161): cytochrome c oxidase subunit III [K02262]
- 120228268: cytochrome c oxidase subunit 4 [K02263]
- 120235443: cytochrome c oxidase subunit 4 [K02263]
- 120221692: cytochrome c oxidase subunit 5a [K02264]
- 120235715: cytochrome c oxidase subunit 5a [K02264]
- 120232002: cytochrome c oxidase subunit 5b [K02265]
- 120235655: cytochrome c oxidase subunit 6a [K02266]
- 120238467: cytochrome c oxidase subunit 6a [K02266]
- 120239753: cytochrome c oxidase subunit 6b [K02267]
- 120243461: cytochrome c oxidase subunit 6b [K02267]
- 120220913: cytochrome c oxidase subunit 6c [K02268]
- 120234592: cytochrome c oxidase subunit 6c [K02268]
- 120221558: cytochrome c oxidase subunit 7a [K02270]
- COX7A2L (120231522): cytochrome c oxidase subunit 7a [K02270]
- 120234467: cytochrome c oxidase subunit 7a [K02270]
- 120240920: cytochrome c oxidase subunit 7a [K02270]
- 120243500: cytochrome c oxidase subunit 7a [K02270]
- 120220950: cytochrome c oxidase subunit 7b [K02271]
- 120224488: cytochrome c oxidase subunit 7b [K02271]
- 120234430: cytochrome c oxidase subunit 7b [K02271]
- 120224592: cytochrome c oxidase subunit 7c [K02272]
- 120236424: cytochrome c oxidase subunit 7c [K02272]
- 120249178: cytochrome c oxidase subunit 8 [K02273]
- HRAS (120223392): GTPase HRas isoform X1 [K02833]
- 120232432: 40S ribosomal protein S6-like [K02991]
- RPS6 (120239889): 40S ribosomal protein S6 [K02991]
- 120248530: 40S ribosomal protein S6-like [K02991]
- SOS2 (120220282): son of sevenless homolog 2 isoform X1 [K03099]
- SOS1 (120244628): son of sevenless homolog 1 isoform X1 [K03099]
- ND1 (14842168): NADH dehydrogenase subunit 1 [K03878; EC 7.1.1.2]
- ND2 (14842156): NADH dehydrogenase subunit 2 [K03879; EC 7.1.1.2]
- ND3 (14842162): NADH dehydrogenase subunit 3 [K03880; EC 7.1.1.2]
- ND4 (14842164): NADH dehydrogenase subunit 4 [K03881; EC 7.1.1.2]
- ND4L (14842163): NADH dehydrogenase subunit 4L [K03882; EC 7.1.1.2]
- ND5 (14842165): NADH dehydrogenase subunit 5 [K03883; EC 7.1.1.2]
- ND6 (14842166): NADH dehydrogenase subunit 6 [K03884; EC 7.1.1.2]
- NDUFS1 (120220816): NADH-ubiquinone oxidoreductase 75 kDa subunit, mitochondrial [K03934; EC 7.1.1.2]
- NDUFS2 (120241398): NADH dehydrogenase [ubiquinone] iron-sulfur protein 2, mitochondrial [K03935; EC 7.1.1.2]
- NDUFS3 (120228405): NADH dehydrogenase [ubiquinone] iron-sulfur protein 3, mitochondrial [K03936; EC 7.1.1.2]
- NDUFS4 (120248047): NADH dehydrogenase [ubiquinone] iron-sulfur protein 4, mitochondrial [K03937]
- NDUFS5 (120239902): NADH dehydrogenase [ubiquinone] iron-sulfur protein 5 [K03938]
- NDUFS6 (120235623): NADH dehydrogenase [ubiquinone] iron-sulfur protein 6, mitochondrial [K03939]
- NDUFS7 (120242359): NADH dehydrogenase [ubiquinone] iron-sulfur protein 7, mitochondrial isoform X1 [K03940; EC 7.1.1.2]
- NDUFS8 (120233938): NADH dehydrogenase [ubiquinone] iron-sulfur protein 8, mitochondrial [K03941; EC 7.1.1.2]
- NDUFV1 (120233944): NADH dehydrogenase [ubiquinone] flavoprotein 1, mitochondrial [K03942; EC 7.1.1.2]
- NDUFV2 (120221592): NADH dehydrogenase [ubiquinone] flavoprotein 2, mitochondrial [K03943; EC 7.1.1.2]
- NDUFV3 (120240692): NADH dehydrogenase [ubiquinone] flavoprotein 3, mitochondrial isoform X1 [K03944]
- NDUFA1 (120222145): NADH dehydrogenase [ubiquinone] 1 alpha subcomplex subunit 1 [K03945]
- 120228004: NADH dehydrogenase (ubiquinone) 1 alpha subcomplex subunit 1 [K03945]
- 120238465: NADH dehydrogenase (ubiquinone) 1 alpha subcomplex subunit 1 [K03945]
- 120245638: NADH dehydrogenase (ubiquinone) 1 alpha subcomplex subunit 1 [K03945]
- NDUFA2 (120245620): NADH dehydrogenase [ubiquinone] 1 alpha subcomplex subunit 2 [K03946]
- 120231292: NADH dehydrogenase (ubiquinone) 1 alpha subcomplex subunit 3 [K03947]
- COXFA4 (120219761): cytochrome c oxidase subunit NDUFA4 [K03948]
- COXFA4L2 (120224879): NADH dehydrogenase [ubiquinone] 1 alpha subcomplex subunit 4-like 2 [K03948]
- 120240629: NADH dehydrogenase (ubiquinone) 1 alpha subcomplex subunit 4 [K03948]
- NDUFA5 (120236742): NADH dehydrogenase [ubiquinone] 1 alpha subcomplex subunit 5 [K03949]
- 120244386: NADH dehydrogenase (ubiquinone) 1 alpha subcomplex subunit 5 [K03949]
- NDUFA6 (120233484): NADH dehydrogenase [ubiquinone] 1 alpha subcomplex subunit 6 [K03950]
- NDUFA7 (120244845): NADH dehydrogenase [ubiquinone] 1 alpha subcomplex subunit 7 [K03951]
- NDUFA8 (120233435): NADH dehydrogenase [ubiquinone] 1 alpha subcomplex subunit 8 [K03952]
- NDUFA9 (120247737): NADH dehydrogenase [ubiquinone] 1 alpha subcomplex subunit 9, mitochondrial [K03953]
- NDUFA10 (120229517): NADH dehydrogenase [ubiquinone] 1 alpha subcomplex subunit 10, mitochondrial isoform X1 [K03954]
- NDUFAB1 (120233275): acyl carrier protein, mitochondrial [K03955]
- NDUFA11 (120223308): NADH dehydrogenase [ubiquinone] 1 alpha subcomplex subunit 11 [K03956]
- NDUFB1 (120232078): NADH dehydrogenase [ubiquinone] 1 beta subcomplex subunit 1 [K03957]
- NDUFB2 (120232946): NADH dehydrogenase [ubiquinone] 1 beta subcomplex subunit 2, mitochondrial isoform X1 [K03958]
- NDUFB3 (120220679): NADH dehydrogenase [ubiquinone] 1 beta subcomplex subunit 3 isoform X1 [K03959]
- 120225145: NADH dehydrogenase (ubiquinone) 1 beta subcomplex subunit 3 [K03959]
- NDUFB4 (120242909): NADH dehydrogenase [ubiquinone] 1 beta subcomplex subunit 4 [K03960]
- 120221486: NADH dehydrogenase (ubiquinone) 1 beta subcomplex subunit 5 [K03961]
- NDUFB5 (120246685): NADH dehydrogenase [ubiquinone] 1 beta subcomplex subunit 5, mitochondrial [K03961]
- NDUFB6 (120241750): NADH dehydrogenase [ubiquinone] 1 beta subcomplex subunit 6 [K03962]
- NDUFB7 (120245261): NADH dehydrogenase [ubiquinone] 1 beta subcomplex subunit 7 [K03963]
- NDUFB8 (120243184): NADH dehydrogenase [ubiquinone] 1 beta subcomplex subunit 8, mitochondrial isoform X1 [K03964]
- NDUFB9 (120231769): NADH dehydrogenase [ubiquinone] 1 beta subcomplex subunit 9 [K03965]
- NDUFB10 (120241508): NADH dehydrogenase [ubiquinone] 1 beta subcomplex subunit 10 [K03966]
- NDUFC1 (120243116): NADH dehydrogenase [ubiquinone] 1 subunit C1, mitochondrial [K03967]
- NDUFC2 (120229574): NADH dehydrogenase [ubiquinone] 1 subunit C2 [K03968]
- ADRB3 (120238683): beta-3 adrenergic receptor [K04143]
- CNR1 (120231865): cannabinoid receptor 1 [K04277]
- PRKACB (120241649): cAMP-dependent protein kinase catalytic subunit beta isoform X1 [K04345; EC 2.7.11.11]
- PRKACA (120245321): cAMP-dependent protein kinase catalytic subunit alpha isoform X1 [K04345; EC 2.7.11.11]
- FGFR1 (120238662): fibroblast growth factor receptor 1 isoform X1 [K04362; EC 2.7.10.1]
- GRB2 (120228194): growth factor receptor-bound protein 2 [K04364]
- RPS6KA6 (120225127): ribosomal protein S6 kinase alpha-6 [K04373; EC 2.7.11.1]
- RPS6KA1 (120231219): ribosomal protein S6 kinase alpha-1 isoform X1 [K04373; EC 2.7.11.1]
- RPS6KA3 (120241964): ribosomal protein S6 kinase alpha-3 isoform X1 [K04373; EC 2.7.11.1]
- RPS6KA2 (120248702): LOW QUALITY PROTEIN: ribosomal protein S6 kinase alpha-2 [K04373; EC 2.7.11.1]
- 120222015: mitogen-activated protein kinase kinase kinase 5 [K04426; EC 2.7.11.25]
- 120239371: mitogen-activated protein kinase kinase kinase 5 [K04426; EC 2.7.11.25]
- MAP2K3 (120228759): dual specificity mitogen-activated protein kinase kinase 3 [K04432; EC 2.7.12.2]
- MAPK14 (120233796): mitogen-activated protein kinase 14 isoform X1 [K04441; EC 2.7.11.24]
- MAPK13 (120233829): mitogen-activated protein kinase 13 [K04441; EC 2.7.11.24]
- MAPK12 (120234701): mitogen-activated protein kinase 12 [K04441; EC 2.7.11.24]
- MAPK11 (120235253): mitogen-activated protein kinase 11 [K04441; EC 2.7.11.24]
- ATF2 (120243894): cyclic AMP-dependent transcription factor ATF-2 isoform X1 [K04450]
- GNAS (120234858): guanine nucleotide-binding protein G(s) subunit alpha isoforms XLas isoform X1 [K04632]
- 120234860: neuroendocrine secretory protein 55 [K04632]
- RPS6KB2 (120233932): ribosomal protein S6 kinase beta-2 isoform X1 [K04688; EC 2.7.11.1]
- RPS6KB1 (120241926): ribosomal protein S6 kinase beta-1 isoform X1 [K04688; EC 2.7.11.1]
- GCG (120246105): pro-glucagon [K05259]
- ACTB (120228024): actin, cytoplasmic 1 [K05692]
- ACTG1 (120228303): actin, cytoplasmic 2 [K05692]
- CREB1 (120220409): cyclic AMP-responsive element-binding protein 1 isoform X1 [K05870]
- LIPE (120243020): hormone-sensitive lipase [K07188; EC 3.1.1.79]
- PRKAA2 (120236224): 5'-AMP-activated protein kinase catalytic subunit alpha-2 [K07198; EC 2.7.11.31]
- PRKAA1 (120239782): 5'-AMP-activated protein kinase catalytic subunit alpha-1 isoform X1 [K07198; EC 2.7.11.31]
- 120224384: LOW QUALITY PROTEIN: 5'-AMP-activated protein kinase subunit beta-1-like [K07199]
- PRKAB2 (120225881): 5'-AMP-activated protein kinase subunit beta-2 isoform X1 [K07199]
- PRKAB1 (120242646): 5'-AMP-activated protein kinase subunit beta-1 [K07199]
- PRKAG1 (120223005): 5'-AMP-activated protein kinase subunit gamma-1 isoform X1 [K07200]
- PRKAG2 (120230933): 5'-AMP-activated protein kinase subunit gamma-2 isoform X1 [K07200]
- PRKAG3 (120232431): 5'-AMP-activated protein kinase subunit gamma-3 isoform X1 [K07200]
- PPARGC1A (120241129): alpha peroxisome proliferator-activated receptor gamma coactivator 1-alpha [K07202]
- MTOR (120233604): serine/threonine-protein kinase mTOR [K07203; EC 2.7.11.1]
- RPTOR (120228136): regulatory associated protein of mTOR [K07204]
- TSC1 (120230192): hamartin isoform X1 [K07206]
- TSC2 (120241477): tuberin isoform X1 [K07207]
- RHEB (120230931): GTP-binding protein Rheb [K07208]
- PRKG1 (120235955): cGMP-dependent protein kinase 1 [K07376; EC 2.7.11.12]
- KRAS (120223531): GTPase KRas [K07827]
- NRAS (120243068): GTPase NRas [K07828]
- ADCY1 (120238897): adenylate cyclase type 1 [K08041; EC 4.6.1.1]
- ADCY2 (120225093): adenylate cyclase type 2 [K08042; EC 4.6.1.1]
- ADCY3 (120235801): LOW QUALITY PROTEIN: adenylate cyclase type 3 [K08043; EC 4.6.1.1]
- ADCY4 (120247005): adenylate cyclase type 4 [K08044; EC 4.6.1.1]
- ADCY5 (120237362): adenylate cyclase type 5 isoform X1 [K08045; EC 4.6.1.1]
- ADCY6 (120223032): adenylate cyclase type 6 isoform X1 [K08046; EC 4.6.1.1]
- ADCY7 (120238226): adenylate cyclase type 7 isoform X1 [K08047; EC 4.6.1.1]
- ADCY8 (120221853): adenylate cyclase type 8 [K08048; EC 4.6.1.1]
- ADCY9 (120236476): adenylate cyclase type 9 [K08049; EC 4.6.1.1]
- MLST8 (120241586): target of rapamycin complex subunit LST8 [K08266]
- PPARG (120231290): peroxisome proliferator-activated receptor gamma isoform X1 [K08530]
- CPT1A (120233896): carnitine O-palmitoyltransferase 1, liver isoform [K08765; EC 2.3.1.21]
- CPT2 (120236239): carnitine O-palmitoyltransferase 2, mitochondrial isoform X1 [K08766; EC 2.3.1.21]
- PLIN1 (120249130): perilipin-1 [K08768]
- UCP1 (120243129): solute carrier family 25 (mitochondrial uncoupling protein), member 7 [K08769]
- NDUFAF3 (120229201): NADH dehydrogenase [ubiquinone] 1 alpha subcomplex assembly factor 3 [K09008]
- CREB5 (120230339): cyclic AMP-responsive element-binding protein 5 isoform X1 [K09047]
- CREB3 (120221289): cyclic AMP-responsive element-binding protein 3 isoform X1 [K09048]
- CREB3L4 (120221513): cyclic AMP-responsive element-binding protein 3-like protein 4 isoform X1 [K09048]
- CREB3L1 (120228497): cyclic AMP-responsive element-binding protein 3-like protein 1 [K09048]
- CREB3L2 (120232978): cyclic AMP-responsive element-binding protein 3-like protein 2 [K09048]
- CREB3L3 (120242085): cyclic AMP-responsive element-binding protein 3-like protein 3 [K09048]
- ADCY10 (120238262): adenylate cyclase 10 [K11265; EC 4.6.1.1]
- 120238725: adenylate cyclase 10 [K11265; EC 4.6.1.1]
- ACTL6A (120246683): actin-like protein 6A isoform X1 [K11340]
- NDUFB11 (120219870): NADH dehydrogenase [ubiquinone] 1 beta subcomplex subunit 11, mitochondrial [K11351]
- NDUFA12 (120234682): NADH dehydrogenase [ubiquinone] 1 alpha subcomplex subunit 12 [K11352]
- 120241397: NADH dehydrogenase (ubiquinone) 1 alpha subcomplex subunit 12 [K11352]
- NDUFA13 (120229332): NADH dehydrogenase [ubiquinone] 1 alpha subcomplex subunit 13 isoform X1 [K11353]
- SIRT6 (120242093): NAD-dependent protein deacetylase sirtuin-6 [K11416; EC 2.3.1.286]
- KDM1A (120231390): [histone H3]-N6,N6-dimethyl-L-lysine4 FAD-dependent demethylase [K11450; EC 1.14.99.66]
- SMARCA2 (120230971): probable global transcription activator SNF2L2 [K11647; EC 5.6.2.-]
- SMARCA4 (120244485): transcription activator BRG1 isoform X1 [K11647; EC 5.6.2.-]
- SMARCB1 (120238817): SWI/SNF-related matrix-associated actin-dependent regulator of chromatin subfamily B member 1 isoform X1 [K11648]
- SMARCC2 (120219912): SWI/SNF complex subunit SMARCC2 isoform X1 [K11649]
- SMARCC1 (120229275): SWI/SNF complex subunit SMARCC1 [K11649]
- SMARCD3 (120230920): SWI/SNF-related matrix-associated actin-dependent regulator of chromatin subfamily D member 3 isoform X1 [K11650]
- SMARCD2 (120234187): SWI/SNF-related matrix-associated actin-dependent regulator of chromatin subfamily D member 2 [K11650]
- SMARCD1 (120237899): SWI/SNF-related matrix-associated actin-dependent regulator of chromatin subfamily D member 1 [K11650]
- 120223552: SWI/SNF-related matrix-associated actin-dependent regulator of chromatin subfamily E member 1-like [K11651]
- 120224247: SWI/SNF-related matrix-associated actin-dependent regulator of chromatin subfamily E member 1-like [K11651]
- SMARCE1 (120229012): SWI/SNF-related matrix-associated actin-dependent regulator of chromatin subfamily E member 1 isoform X1 [K11651]
- 120235522: SWI/SNF-related matrix-associated actin-dependent regulator of chromatin subfamily E member 1-like [K11651]
- 120235596: SWI/SNF-related matrix-associated actin-dependent regulator of chromatin subfamily E member 1-like [K11651]
- ACTL6B (120223677): actin-like protein 6B isoform X1 [K11652]
- ARID1A (120231175): AT-rich interactive domain-containing protein 1A isoform X1 [K11653]
- ARID1B (120233022): AT-rich interactive domain-containing protein 1B isoform X1 [K11653]
- NPR1 (120221529): atrial natriuretic peptide receptor 1 [K12323; EC 4.6.1.2]
- NPPA (120233651): natriuretic peptides A [K12334]
- NPPB (120233603): natriuretic peptides B [K12335]
- FRS2 (120240798): fibroblast growth factor receptor substrate 2 [K12461]
- SLC25A20 (120229396): solute carrier family 25 (mitochondrial carnitine/acylcarnitine transporter), member 20 [K15109]
- KDM3B (120220746): [histone H3]-dimethyl-L-lysine9 demethylase [K15601; EC 1.14.11.65]
- KDM3A (120245537): [histone H3]-dimethyl-L-lysine9 demethylase [K15601; EC 1.14.11.65]
- AKT1S1 (120240444): proline-rich AKT1 substrate 1 [K16184]
- BMP8B (120226391): bone morphogenetic protein 8B [K16622]
- 120226394: bone morphogenetic protein 8B [K16622]
- PNPLA2 (120223431): patatin-like phospholipase domain-containing protein 2 [K16816; EC 3.1.1.3]
- 120231109: mitochondrial inner membrane protein COX18 [K17797]
- NDUFAF1 (120232225): NADH dehydrogenase [ubiquinone] 1 alpha subcomplex assembly factor 1 [K18159]
- NDUFAF2 (120226923): NADH dehydrogenase [ubiquinone] 1 alpha subcomplex assembly factor 2 [K18160]
- NDUFAF4 (120222553): NADH dehydrogenase [ubiquinone] 1 alpha subcomplex assembly factor 4 [K18161]
- NDUFAF5 (120221603): NADH dehydrogenase [ubiquinone] 1 alpha subcomplex assembly factor 5 [K18162; EC 2.1.1.-]
- NDUFAF6 (120219670): NADH dehydrogenase [ubiquinone] 1 alpha subcomplex assembly factor 6 [K18163]
- NDUFAF7 (120248755): NADH dehydrogenase [ubiquinone] 1 alpha subcomplex assembly factor 7 [K18164]
- 120248412: cytochrome c oxidase assembly factor 3, animal type [K18175]
- 120222194: cytochrome c oxidase assembly factor 4 [K18177]
- 120232034: cytochrome c oxidase assembly factor 5 [K18178]
- 120242871: cytochrome c oxidase assembly factor 6 [K18179]
- 120235570: cytochrome c oxidase assembly factor 7 [K18180]
- 120225151: cytochrome c oxidase assembly protein subunit 16 [K18182]
- 120228019: cytochrome c oxidase assembly protein subunit 19 [K18183]
- 120235270: cytochrome c oxidase assembly protein subunit 20 [K18184]
- PRKG2 (120222860): cGMP-dependent protein kinase 2 [K19477; EC 2.7.11.12]
- CPT1B (120234612): carnitine O-palmitoyltransferase 1, muscle isoform [K19523; EC 2.3.1.21]
- CPT1C (120243977): carnitine O-palmitoyltransferase 1, brain isoform [K19524; EC 2.3.1.21]
- DPF1 (120220609): zinc finger protein neuro-d4/cer-d4 [K22198]
- DPF3 (120222216): zinc finger protein neuro-d4/cer-d4 [K22198]
- KLB (120228530): beta-klotho [K22404]
- PRDM16 (120242521): [histone H3]-lysine9 N-methyltransferase [K22410; EC 2.1.1.367]
- ZNF516 (120234530): zinc finger protein 516 [K22411]
- FGF21 (120243454): fibroblast growth factor 21 [K22429]
- NDUFAF8 (120228173): NADH dehydrogenase [ubiquinone] 1 alpha subcomplex assembly factor 8 [K24726]
